Histidine biosynthesis in Quatrionicoccus australiensis D9

Genome GCF_020510525.1 (Betaproteobacteria); 10 of 11 orthologous groups present.

- PrsA, Phosphoribosylpyrophosphate synthetase (COG0462; EC 2.7.6.1): KI612_RS02735 (WP_226442306.1, 316 aa)
- HisG, ATP phosphoribosyltransferase (COG0040; EC 2.4.2.17): KI612_RS03900 (WP_226442528.1, 214 aa)
- HisI2, Phosphoribosyl-ATP pyrophosphohydrolase (COG0140; EC 3.6.1.31): KI612_RS03955 (WP_226442539.1, 108 aa)
- HisI1, Phosphoribosyl-AMP cyclohydrolase (COG0139; EC 3.5.4.19): KI612_RS03950 (WP_226442538.1, 133 aa)
- HisA, Phosphoribosylformimino-5-aminoimidazole carboxamide ribonucleotide (ProFAR) isomerase (COG0106; EC 5.3.1.16): KI612_RS03940 (WP_226442536.1, 246 aa)
- HisF, Imidazole glycerol-phosphate, synthase subunit (COG0107; EC 4.3.2.10): KI612_RS03945 (WP_226442537.1, 252 aa)
- HisH, Imidazole glycerol-phosphate synthase, glutamine amidotransferase subunit (COG0118; EC 4.3.2.10): KI612_RS03935 (WP_226442535.1, 210 aa)
- HisB2, Imidazole glycerol-phosphate dehydratase (COG0131; EC 4.2.1.19): KI612_RS03930 (WP_226442534.1, 195 aa)
- HisB1/GmhB, Histidinol phosphatase, HAD superfamily (COG0241; EC 3.1.3.15): KI612_RS03485 (WP_226442452.1, 183 aa)
- HisD, Histidinol dehydrogenase (COG0141; EC 1.1.1.23): KI612_RS03905 (WP_226442529.1, 433 aa)
Not found in this genome: HIS2 (COG1387)
